Organism: Fontibacillus panacisegetis. Proteins placed by automatic annotation (unreviewed entries).

Sub-pathway: alpha-ribazole from 5,6-dimethylbenzimidazole
Step 1 of 2: nicotinate-nucleotide--dimethylbenzimidazole phosphoribosyltransferase (EC 2.4.2.21). Genes: cobT (SAMN04488542_12035, A0A1G7PXY1), cobT (FHR92_002346, A0A7W3XRU8)
  5,6-dimethylbenzimidazole + nicotinate beta-D-ribonucleotide = alpha-ribazole 5'-phosphate + nicotinate + H(+) [RHEA:11196]

Pathway: alpha-ribazole biosynthesis (nucleoside biosynthesis) in Fontibacillus panacisegetis.
